TCA cycle in Sphingomonas changbaiensis NBRC 104936
Subsystem of EMBL GEMs Sphingomonas changbaiensis NBRC 104936, a genome-scale metabolic model of Sphingomonas changbaiensis NBRC 104936. It holds 3 reactions and 2 genes.
The model file names no subsystems; reactions are grouped by the subsystem or pathway that their identifiers have in BiGG, VMH, KEGG or MetaCyc, so a group may be only a fragment of its pathway.

1. 2-oxoglutarate synthase (rev), EC 1.2.7.3
   2-Oxoglutarate + CoA + H+ + Oxidized ferredoxin => CO2 + Succinyl-CoA + Reduced ferredoxin  (cytosol)

2. Pyruvate dehydrogenase (dihydrolipoamide dehydrogenase) reversible, EC 1.8.1.4
   NAD+ + Dihydrolipoamide => H+ + NADH + Lipoamide  (cytosol)
   Genes: WP_046348329.1

3. Oxoglutarate dehydrogenase (lipoamide), EC 1.2.4.2
   2-Oxoglutarate + H+ + Lipoamide <=> CO2 + S Succinyldihydrolipoamide  (cytosol)
   Genes: WP_046348331.1

Genes: WP_046348331.1, WP_046348329.1